Organism: Nicotiana tabacum
Source: PlantRegMap (part 1 of 2)

Genes with the motif in their promoter (2339):
LOC107758937, LOC107758966, LOC107759007, LOC107759076, LOC107759154, LOC107759156, LOC107759158, LOC107759195, LOC107759258, LOC107759281, LOC107759318, LOC107759335, LOC107759345, LOC107759364, LOC107759401, LOC107759414, LOC107759443, LOC107759469, LOC107759511, LOC107759575, LOC107759627, LOC107759667, LOC107759681, LOC107759698, LOC107759723,
LOC107759750, LOC107759761, LOC107759774, LOC107759781, LOC107759828, LOC107759843, LOC107759858, LOC107759889, LOC107759891, LOC107760007, LOC107760009, LOC107760020, LOC107760066, LOC107760112, LOC107760133, LOC107760188, LOC107760226, LOC107760251, LOC107760267, LOC107760276, LOC107760278, LOC107760294, LOC107760301, LOC107760380, LOC107760407,
LOC107760434, LOC107760446, LOC107760482, LOC107760491, LOC107760496, LOC107760559, LOC107760669, LOC107760675, LOC107760687, LOC107760724, LOC107760780, LOC107760827, LOC107760838, LOC107760851, LOC107760869, LOC107760960, LOC107760985, LOC107761025, LOC107761040, LOC107761127, LOC107761172, LOC107761260, LOC107761272, LOC107761295, LOC107761349,
LOC107761420, LOC107761438, LOC107761456, LOC107761514, LOC107761579, LOC107761626, LOC107761640, LOC107761658, LOC107761667, LOC107761689, LOC107761712, LOC107761717, LOC107761722, LOC107761729, LOC107761735, LOC107761783, LOC107761795, LOC107761856, LOC107761863, LOC107761867, LOC107761882, LOC107761884, LOC107761887, LOC107761893, LOC107761937,
LOC107761952, LOC107762009, LOC107762053, LOC107762146, LOC107762180, LOC107762206, LOC107762241, LOC107762256, LOC107762257, LOC107762269, LOC107762349, LOC107762350, LOC107762353, LOC107762394, LOC107762413, LOC107762493, LOC107762511, LOC107762517, LOC107762529, LOC107762547, LOC107762641, LOC107762642, LOC107762709, LOC107762718, LOC107762845,
LOC107762870, LOC107763052, LOC107763107, LOC107763108, LOC107763141, LOC107763167, LOC107763186, LOC107763213, LOC107763219, LOC107763332, LOC107763387, LOC107763457, LOC107763464, LOC107763623, LOC107763667, LOC107763753, LOC107763755, LOC107763768, LOC107763835, LOC107763856, LOC107763859, LOC107763864, LOC107763887, LOC107763932, LOC107764083,
LOC107764088, LOC107764101, LOC107764227, LOC107764239, LOC107764242, LOC107764276, LOC107764284, LOC107764289, LOC107764306, LOC107764310, LOC107764319, LOC107764346, LOC107764416, LOC107764417, LOC107764461, LOC107764491, LOC107764502, LOC107764535, LOC107764569, LOC107764596, LOC107764678, LOC107764693, LOC107764703, LOC107764719, LOC107764734,
LOC107764765, LOC107764779, LOC107764786, LOC107764802, LOC107764815, LOC107764833, LOC107764936, LOC107764946, LOC107764948, LOC107764952, LOC107764957, LOC107765033, LOC107765047, LOC107765080, LOC107765088, LOC107765103, LOC107765153, LOC107765197, LOC107765305, LOC107765306, LOC107765307, LOC107765309, LOC107765314, LOC107765326, LOC107765374,
LOC107765375, LOC107765376, LOC107765393, LOC107765409, LOC107765433, LOC107765535, LOC107765580, LOC107765621, LOC107765781, LOC107765810, LOC107765815, LOC107765894, LOC107765919, LOC107765984, LOC107765999, LOC107766016, LOC107766186, LOC107766193, LOC107766195, LOC107766203, LOC107766273, LOC107766278, LOC107766351, LOC107766352, LOC107766354,
LOC107766370, LOC107766390, LOC107766501, LOC107766523, LOC107766596, LOC107766614, LOC107766622, LOC107766647, LOC107766648, LOC107766666, LOC107766671, LOC107766714, LOC107766737, LOC107766738, LOC107766744, LOC107766765, LOC107766766, LOC107766810, LOC107766835, LOC107766869, LOC107766886, LOC107766960, LOC107766985, LOC107767019, LOC107767070,
LOC107767090, LOC107767114, LOC107767117, LOC107767182, LOC107767285, LOC107767287, LOC107767293, LOC107767305, LOC107767342, LOC107767349, LOC107767426, LOC107767515, LOC107767574, LOC107767615, LOC107767622, LOC107767674, LOC107767690, LOC107767707, LOC107767712, LOC107767751, LOC107767808, LOC107767809, LOC107767818, LOC107767822, LOC107767840,
LOC107767852, LOC107767853, LOC107767865, LOC107767887, LOC107767910, LOC107767931, LOC107767951, LOC107768023, LOC107768052, LOC107768097, LOC107768098, LOC107768152, LOC107768168, LOC107768236, LOC107768257, LOC107768280, LOC107768428, LOC107768431, LOC107768466, LOC107768489, LOC107768496, LOC107768497, LOC107768516, LOC107768553, LOC107768570,
LOC107768625, LOC107768658, LOC107768671, LOC107768693, LOC107768707, LOC107768714, LOC107768762, LOC107768768, LOC107768783, LOC107768792, LOC107768794, LOC107768806, LOC107768812, LOC107768813, LOC107768817, LOC107768822, LOC107768917, LOC107768923, LOC107768935, LOC107768946, LOC107768947, LOC107768957, LOC107768970, LOC107769110, LOC107769122,
LOC107769160, LOC107769169, LOC107769191, LOC107769218, LOC107769295, LOC107769301, LOC107769305, LOC107769306, LOC107769337, LOC107769377, LOC107769417, LOC107769446, LOC107769455, LOC107769462, LOC107769467, LOC107769629, LOC107769653, LOC107769736, LOC107769743, LOC107769825, LOC107769831, LOC107769850, LOC107769865, LOC107769873, LOC107769876,
LOC107769912, LOC107769924, LOC107770081, LOC107770115, LOC107770150, LOC107770183, LOC107770257, LOC107770291, LOC107770393, LOC107770482, LOC107770485, LOC107770496, LOC107770596, LOC107770603, LOC107770614, LOC107770643, LOC107770650, LOC107770683, LOC107770770, LOC107770803, LOC107770816, LOC107770822, LOC107770936, LOC107770938, LOC107771023,
LOC107771031, LOC107771039, LOC107771067, LOC107771102, LOC107771104, LOC107771106, LOC107771160, LOC107771164, LOC107771176, LOC107771200, LOC107771255, LOC107771257, LOC107771270, LOC107771332, LOC107771439, LOC107771477, LOC107771511, LOC107771514, LOC107771525, LOC107771554, LOC107771573, LOC107771584, LOC107771701, LOC107771721, LOC107771745,
LOC107771759, LOC107771769, LOC107771775, LOC107771829, LOC107771889, LOC107771894, LOC107771926, LOC107771927, LOC107771950, LOC107771951, LOC107771972, LOC107772031, LOC107772033, LOC107772110, LOC107772175, LOC107772178, LOC107772206, LOC107772226, LOC107772228, LOC107772328, LOC107772351, LOC107772372, LOC107772406, LOC107772445, LOC107772583,
LOC107772657, LOC107772683, LOC107772697, LOC107772713, LOC107772765, LOC107772791, LOC107772802, LOC107772804, LOC107772812, LOC107772821, LOC107772831, LOC107772840, LOC107772888, LOC107772894, LOC107772904, LOC107772978, LOC107773008, LOC107773033, LOC107773085, LOC107773100, LOC107773148, LOC107773225, LOC107773357, LOC107773400, LOC107773415,
LOC107773531, LOC107773542, LOC107773600, LOC107773609, LOC107773683, LOC107773685, LOC107773723, LOC107773738, LOC107773878, LOC107773927, LOC107774020, LOC107774040, LOC107774061, LOC107774081, LOC107774098, LOC107774101, LOC107774198, LOC107774206, LOC107774257, LOC107774304, LOC107774326, LOC107774328, LOC107774339, LOC107774351, LOC107774373,
LOC107774406, LOC107774449, LOC107774450, LOC107774468, LOC107774476, LOC107774491, LOC107774518, LOC107774577, LOC107774649, LOC107774695, LOC107774739, LOC107774742, LOC107774764, LOC107774889, LOC107774902, LOC107774915, LOC107774943, LOC107774949, LOC107774969, LOC107775010, LOC107775019, LOC107775037, LOC107775099, LOC107775123, LOC107775133,
LOC107775170, LOC107775177, LOC107775180, LOC107775200, LOC107775210, LOC107775223, LOC107775242, LOC107775283, LOC107775374, LOC107775481, LOC107775516, LOC107775666, LOC107775689, LOC107775716, LOC107775762, LOC107775777, LOC107775833, LOC107775935, LOC107775943, LOC107775966, LOC107775980, LOC107776011, LOC107776038, LOC107776044, LOC107776057,
LOC107776065, LOC107776077, LOC107776110, LOC107776143, LOC107776164, LOC107776187, LOC107776204, LOC107776245, LOC107776251, LOC107776258, LOC107776302, LOC107776312, LOC107776351, LOC107776448, LOC107776466, LOC107776484, LOC107776564, LOC107776567, LOC107776594, LOC107776643, LOC107776646, LOC107776732, LOC107776740, LOC107776767, LOC107776774,
LOC107776797, LOC107776824, LOC107776835, LOC107776845, LOC107776849, LOC107776922, LOC107776940, LOC107776954, LOC107777001, LOC107777042, LOC107777045, LOC107777084, LOC107777111, LOC107777157, LOC107777181, LOC107777225, LOC107777292, LOC107777320, LOC107777322, LOC107777329, LOC107777331, LOC107777345, LOC107777358, LOC107777399, LOC107777410,
LOC107777441, LOC107777461, LOC107777498, LOC107777510, LOC107777636, LOC107777640, LOC107777665, LOC107777713, LOC107777719, LOC107777727, LOC107777849, LOC107777871, LOC107777874, LOC107777887, LOC107777932, LOC107777936, LOC107778013, LOC107778020, LOC107778058, LOC107778079, LOC107778108, LOC107778180, LOC107778214, LOC107778238, LOC107778282,
LOC107778306, LOC107778307, LOC107778350, LOC107778354, LOC107778437, LOC107778462, LOC107778478, LOC107778490, LOC107778520, LOC107778551, LOC107778612, LOC107778617, LOC107778639, LOC107778650, LOC107778657, LOC107778665, LOC107778691, LOC107778833, LOC107778870, LOC107778899, LOC107778915, LOC107778925, LOC107779029, LOC107779108, LOC107779131,
LOC107779153, LOC107779164, LOC107779198, LOC107779221, LOC107779279, LOC107779316, LOC107779418, LOC107779436, LOC107779470, LOC107779479, LOC107779500, LOC107779546, LOC107779568, LOC107779578, LOC107779615, LOC107779622, LOC107779632, LOC107779689, LOC107779937, LOC107780018, LOC107780042, LOC107780047, LOC107780072, LOC107780077, LOC107780080,
LOC107780106, LOC107780206, LOC107780208, LOC107780269, LOC107780317, LOC107780408, LOC107780448, LOC107780491, LOC107780512, LOC107780552, LOC107780561, LOC107780564, LOC107780574, LOC107780600, LOC107780745, LOC107780751, LOC107780754, LOC107780781, LOC107780790, LOC107780796, LOC107780812, LOC107780818, LOC107780873, LOC107780935, LOC107780971,
LOC107780985, LOC107781070, LOC107781079, LOC107781083, LOC107781112, LOC107781165, LOC107781191, LOC107781193, LOC107781197, LOC107781210, LOC107781245, LOC107781247, LOC107781257, LOC107781268, LOC107781276, LOC107781332, LOC107781369, LOC107781400, LOC107781403, LOC107781432, LOC107781493, LOC107781499, LOC107781508, LOC107781532, LOC107781579,
LOC107781596, LOC107781604, LOC107781635, LOC107781685, LOC107781858, LOC107782002, LOC107782022, LOC107782074, LOC107782076, LOC107782133, LOC107782134, LOC107782161, LOC107782190, LOC107782233, LOC107782251, LOC107782260, LOC107782318, LOC107782376, LOC107782378, LOC107782402, LOC107782494, LOC107782499, LOC107782500, LOC107782584, LOC107782709,
LOC107782731, LOC107782732, LOC107782773, LOC107782833, LOC107782891, LOC107782930, LOC107782987, LOC107783008, LOC107783037, LOC107783041, LOC107783079, LOC107783172, LOC107783250, LOC107783273, LOC107783275, LOC107783335, LOC107783337, LOC107783393, LOC107783400, LOC107783409, LOC107783418, LOC107783425, LOC107783440, LOC107783441, LOC107783442,
LOC107783454, LOC107783486, LOC107783491, LOC107783537, LOC107783581, LOC107783614, LOC107783639, LOC107783660, LOC107783681, LOC107783720, LOC107783738, LOC107783751, LOC107783764, LOC107783784, LOC107783852, LOC107783883, LOC107783892, LOC107783896, LOC107783945, LOC107783993, LOC107784080, LOC107784149, LOC107784159, LOC107784169, LOC107784204,
LOC107784209, LOC107784237, LOC107784258, LOC107784267, LOC107784278, LOC107784293, LOC107784358, LOC107784359, LOC107784455, LOC107784480, LOC107784542, LOC107784585, LOC107784658, LOC107784751, LOC107784754, LOC107784808, LOC107784838, LOC107784852, LOC107784863, LOC107784869, LOC107784891, LOC107784901, LOC107784921, LOC107784927, LOC107785059,
LOC107785060, LOC107785065, LOC107785066, LOC107785131, LOC107785228, LOC107785233, LOC107785243, LOC107785282, LOC107785303, LOC107785337, LOC107785344, LOC107785360, LOC107785365, LOC107785376, LOC107785378, LOC107785401, LOC107785427, LOC107785493, LOC107785500, LOC107785548, LOC107785555, LOC107785596, LOC107785629, LOC107785691, LOC107785737,
LOC107785772, LOC107785844, LOC107785849, LOC107785942, LOC107785960, LOC107786120, LOC107786141, LOC107786150, LOC107786160, LOC107786176, LOC107786226, LOC107786289, LOC107786341, LOC107786367, LOC107786477, LOC107786500, LOC107786522, LOC107786525, LOC107786627, LOC107786637, LOC107786685, LOC107786688, LOC107786702, LOC107786705, LOC107786755,
LOC107786764, LOC107786795, LOC107786799, LOC107786841, LOC107786918, LOC107786943, LOC107786948, LOC107787013, LOC107787038, LOC107787066, LOC107787072, LOC107787076, LOC107787113, LOC107787119, LOC107787155, LOC107787156, LOC107787194, LOC107787210, LOC107787246, LOC107787255, LOC107787267, LOC107787284, LOC107787290, LOC107787341, LOC107787354,
LOC107787359, LOC107787365, LOC107787453, LOC107787487, LOC107787494, LOC107787495, LOC107787500, LOC107787548, LOC107787555, LOC107787625, LOC107787714, LOC107787740, LOC107787797, LOC107787897, LOC107787905, LOC107787986, LOC107788031, LOC107788045, LOC107788138, LOC107788182, LOC107788191, LOC107788285, LOC107788299, LOC107788305, LOC107788314,
LOC107788318, LOC107788329, LOC107788347, LOC107788353, LOC107788399, LOC107788413, LOC107788430, LOC107788457, LOC107788502, LOC107788517, LOC107788523, LOC107788547, LOC107788582, LOC107788598, LOC107788604, LOC107788617, LOC107788665, LOC107788718, LOC107788752, LOC107788770, LOC107788787, LOC107788804, LOC107788896, LOC107788940, LOC107788972,
LOC107789062, LOC107789112, LOC107789134, LOC107789136, LOC107789142, LOC107789143, LOC107789145, LOC107789151, LOC107789153, LOC107789174, LOC107789311, LOC107789325, LOC107789352, LOC107789356, LOC107789398, LOC107789400, LOC107789416, LOC107789449, LOC107789508, LOC107789567, LOC107789596, LOC107789648, LOC107789685, LOC107789696, LOC107789805,
LOC107789845, LOC107789859, LOC107789862, LOC107789897, LOC107789998, LOC107790031, LOC107790051, LOC107790106, LOC107790154, LOC107790182, LOC107790205, LOC107790232, LOC107790253, LOC107790299, LOC107790312, LOC107790318, LOC107790336, LOC107790344, LOC107790367, LOC107790373, LOC107790375, LOC107790397, LOC107790404, LOC107790527, LOC107790547,
LOC107790831, LOC107790853, LOC107790897, LOC107790901, LOC107790952, LOC107790978, LOC107791028, LOC107791029, LOC107791072, LOC107791078, LOC107791108, LOC107791120, LOC107791132, LOC107791135, LOC107791166, LOC107791198, LOC107791210, LOC107791257, LOC107791339, LOC107791418, LOC107791447, LOC107791457, LOC107791467, LOC107791550, LOC107791624,
LOC107791626, LOC107791640, LOC107791658, LOC107791664, LOC107791777, LOC107791791, LOC107791912, LOC107791961, LOC107791978, LOC107792051, LOC107792054, LOC107792070, LOC107792078, LOC107792085, LOC107792108, LOC107792190, LOC107792204, LOC107792223, LOC107792351, LOC107792353, LOC107792375, LOC107792376, LOC107792378, LOC107792392, LOC107792401,
LOC107792408, LOC107792552, LOC107792613, LOC107792679, LOC107792680, LOC107792697, LOC107792709, LOC107792725, LOC107792742, LOC107792751, LOC107792753, LOC107792774, LOC107792781, LOC107792794, LOC107792810, LOC107792826, LOC107792848, LOC107792857, LOC107792863, LOC107792910, LOC107792913, LOC107792951, LOC107792985, LOC107793023, LOC107793035,
LOC107793100, LOC107793114, LOC107793130, LOC107793193, LOC107793201, LOC107793208, LOC107793266, LOC107793311, LOC107793320, LOC107793322, LOC107793367, LOC107793375, LOC107793408, LOC107793423, LOC107793449, LOC107793480, LOC107793511, LOC107793519, LOC107793538, LOC107793587, LOC107793598, LOC107793624, LOC107793634, LOC107793664, LOC107793674,
LOC107793690, LOC107793691, LOC107793702, LOC107793839, LOC107793842, LOC107793849, LOC107793967, LOC107794022, LOC107794107, LOC107794109, LOC107794194, LOC107794214, LOC107794237, LOC107794251, LOC107794258, LOC107794264, LOC107794294, LOC107794316, LOC107794357, LOC107794362, LOC107794376, LOC107794410, LOC107794454, LOC107794474, LOC107794496,
LOC107794528, LOC107794705, LOC107794723, LOC107794766, LOC107794813, LOC107794854, LOC107794871, LOC107794912, LOC107794936, LOC107795068, LOC107795118, LOC107795119, LOC107795169, LOC107795196, LOC107795227, LOC107795307, LOC107795314, LOC107795370, LOC107795378, LOC107795428, LOC107795453, LOC107795500, LOC107795512, LOC107795524, LOC107795533,
LOC107795537, LOC107795566, LOC107795587, LOC107795619, LOC107795652, LOC107795656, LOC107795657, LOC107795665, LOC107795694, LOC107795700, LOC107795710, LOC107795724, LOC107795790, LOC107795812, LOC107795814, LOC107795822, LOC107795826, LOC107795853, LOC107795954, LOC107795983, LOC107796038, LOC107796052, LOC107796085, LOC107796113, LOC107796116,
LOC107796147, LOC107796203, LOC107796210, LOC107796409, LOC107796410, LOC107796431, LOC107796466, LOC107796472, LOC107796525, LOC107796552, LOC107796565, LOC107796570, LOC107796585, LOC107796615, LOC107796637, LOC107796647, LOC107796681, LOC107796704, LOC107796725, LOC107796810, LOC107796820, LOC107796868, LOC107796874, LOC107796911, LOC107796965

Regulon: LOC107793226 targets
